# Basal transcription factors - Prunus persica (peach)
KEGG pathway pper03022
Organism: Prunus persica (peach) (Eukaryotes > Plants > Eudicots > Rose family)
The steps and any description are KEGG's general ones. This genome's genes are matched to them by orthology.
Class: Genetic Information Processing > Transcription

## Genes
  18775061: transcription initiation factor IIA large subunit [K03122]
  18791535: transcription initiation factor IIA subunit 2 [K03123]
  18769716: transcription initiation factor IIB [K03124]
  18769700: plant-specific TFIIB-related protein 1 [K03124]
  18781627: transcription initiation factor IIB [K03124]
  18783011: transcription initiation factor IIB isoform X2 [K03124]
  18777113: transcription initiation factor IIB [K03124]
  18772388: TATA-box-binding protein [K03120]
  18771628: TATA-box-binding protein 1 isoform X1 [K03120]
  18792393: transcription initiation factor TFIID subunit 1 isoform X1 [K03125; EC 2.3.1.48, 2.7.11.1]
  109946606: LOW QUALITY PROTEIN: transcription initiation factor TFIID subunit 1-like [K03125; EC 2.3.1.48, 2.7.11.1]
  18776806: transcription initiation factor TFIID subunit 2 [K03128]
  18775278: transcription initiation factor TFIID subunit 7 [K03132]
  18781645: transcription initiation factor TFIID subunit 8 [K14649]
  109948559: uncharacterized protein LOC109948559 [K14649]
  18774402: transcription initiation factor TFIID subunit 8 [K14649]
  18788712: transcription initiation factor TFIID subunit 10 [K03134]
  18791879: transcription initiation factor TFIID subunit 5 [K03130]
  18776893: transcription initiation factor TFIID subunit 4b isoform X1 [K03129]
  18772328: transcription initiation factor TFIID subunit 4b isoform X1 [K03129]
  18783895: transcription initiation factor TFIID subunit 12b [K03126]
  18770014: transcription initiation factor TFIID subunit 12 [K03126]
  18781847: transcription initiation factor TFIID subunit 6 [K03131]
  18778653: transcription initiation factor TFIID subunit 6 [K03131]
  18783659: transcription initiation factor TFIID subunit 9 [K03133]
  18781296: transcription initiation factor TFIID subunit 11 [K03135]
  18785538: transcription initiation factor TFIID subunit 13 [K03127]
  18775929: general transcription factor IIE subunit 1 [K03136]
  18776530: transcription initiation factor IIE subunit beta [K03137]
  18779550: transcription initiation factor IIF subunit alpha isoform X1 [K03138]
  18789793: transcription initiation factor IIF subunit beta [K03139; EC 5.6.2.-]
  18784849: general transcription factor IIF subunit 2 [K03139; EC 5.6.2.-]
  18777976: probable RNA polymerase II transcription factor B subunit 1-1 [K03141]
  18776849: probable RNA polymerase II transcription factor B subunit 1-3 isoform X1 [K03141]
  18788398: probable RNA polymerase II transcription factor B subunit 1-3 isoform X1 [K03141]
  18774985: general transcription factor IIH subunit 2 [K03142]
  18793753: RNA polymerase II transcription factor B subunit 4 [K03143]
  18780698: RNA polymerase II transcription factor B subunit 2 isoform X1 [K03144]
  18777202: DNA repair helicase XPB1 [K10843; EC 5.6.2.4]
  18767136: DNA repair helicase XPD [K10844; EC 5.6.2.3]
  18777752: RNA polymerase II transcription factor B subunit 5 [K10845]
  18777853: RNA polymerase II transcription factor B subunit 5 isoform X2 [K10845]
  18777839: cyclin-dependent kinase D-3 [K02202; EC 2.7.11.22, 2.7.11.23]
  18770740: uncharacterized protein LOC18770740 [K10842]
  18774778: cyclin-H1-1 isoform X1 [K06634]
